IMP biosynthesis via salvage pathway in Thalassovita taeanensis

Class: Purine metabolism. Proteins placed by automatic annotation (unreviewed entries).

Sub-pathway: IMP from hypoxanthine
Step 1 of 1: hypoxanthine phosphoribosyltransferase (EC 2.4.2.8). Genes: SAMN04488092_101328 (A0A1H8Z785)
  GMP + diphosphate = guanine + 5-phospho-alpha-D-ribose 1-diphosphate [RHEA:25424]
  IMP + diphosphate = hypoxanthine + 5-phospho-alpha-D-ribose 1-diphosphate [RHEA:17973]
